Hypk
Organism: Mus musculus (translated from human by orthology)
Evidence: text mining, prediction, high-throughput screens or automatic expansion of pathway diagrams; not curated as such by hand
Identifier: Q9CR41
Protein name: Huntingtin-interacting protein K

Text-mined or predicted regulation:
- Hsf1 (Heat shock factor protein 1) induces transcription of Hypk [ExTRI; PMID 24361604, 24465598]
- Transcription factors without a cited paper, each regulates transcription of Hypk: Ets1, Foxa1, Spi1, Tfap2c [PAZAR, DoRothEA confidence D]